Organism: Arabis nemorensis. Proteins placed by automatic annotation (unreviewed entries).

Sub-pathway: lipid IV(A) from (3R)-3-hydroxytetradecanoyl-[acyl-carrier-protein] and UDP-N-acetyl-alpha-D-glucosamine
Step 2 of 6: UDP-3-O-acyl-N-acetylglucosamine deacetylase (EC 3.5.1.108). Genes: ANE_LOCUS2896 (A0A565ASS3)
  a UDP-3-O-[(3R)-3-hydroxyacyl]-N-acetyl-alpha-D-glucosamine + H2O = a UDP-3-O-[(3R)-3-hydroxyacyl]-alpha-D-glucosamine + acetate [RHEA:67816]

Not placed at a step:
Other members. Genes: ANE_LOCUS9441 (A0A565BDS0)

Pathway: lipid IV(A) biosynthesis (glycolipid biosynthesis) in Arabis nemorensis.
